GMP biosynthesis via salvage pathway in Marinomonas ushuaiensis DSM 15871

Class: Purine metabolism. Proteins placed by automatic annotation (unreviewed entries).

Sub-pathway: GMP from guanine
Step 1 of 1: hypoxanthine phosphoribosyltransferase (EC 2.4.2.8); xanthine phosphoribosyltransferase (EC 2.4.2.22). Genes: gpt (MUS1_03205, X7EBL4)
  GMP + diphosphate = guanine + 5-phospho-alpha-D-ribose 1-diphosphate [RHEA:25424]
  IMP + diphosphate = hypoxanthine + 5-phospho-alpha-D-ribose 1-diphosphate [RHEA:17973]
  XMP + diphosphate = xanthine + 5-phospho-alpha-D-ribose 1-diphosphate [RHEA:10800]

Not placed at a step:
Member: inosine kinase (EC 2.7.1.73). Genes: gsk (MUS1_08710, X7E2P1)
  inosine + ATP = IMP + ADP + H(+) [RHEA:21140]
  guanosine + ATP = GMP + ADP + H(+) [RHEA:27710]
